Organism: Deinococcus proteolyticus MRP. Proteins placed by automatic annotation (unreviewed entries).

Sub-pathway: glutaryl-CoA from L-lysine
Step 6 of 6: dihydrolipoyllysine-residue succinyltransferase (EC 2.3.1.61). Genes: Deipr_1754 (F0RL95)
  N(6)-[(R)-dihydrolipoyl]-L-lysyl-[protein] + succinyl-CoA = N(6)-[(R)-S(8)-succinyldihydrolipoyl]-L-lysyl-[protein] + CoA [RHEA:15213]

Pathway: L-lysine degradation via saccharopine pathway (amino-acid degradation) in Deinococcus proteolyticus MRP.
